Organism: Canis familiaris

Inferred computationally, by protein orthology, from the curated human pathway; names of forms and residue numbers follow that pathway's proteins.

Steps, following the curated links (steps without a link are placed after those that make their inputs):

Reaction 1: C3 convertases spontaneously dissociate
Equation: C3 convertases [extracellular region] => C2 [extracellular region] + Properdin oligomer [extracellular region] + C3(H2O) [extracellular region] + 3 CFB(260-764) [extracellular region] + Cell surface:C4b:C2a [plasma membrane] + Cell surface:C4b [plasma membrane] + 3 C3b [extracellular region]
Where:
  C3 convertases = any of C3(H2O):Bb, Cell surface:C3b:Bb, Cell surface:C3b:Bb:Properdin, Cell surface:C4b:C2a, C4b:C2a:C3b
  C3(H2O):Bb = complex of C3(H2O), CFB(260-764)
  C3(H2O) = complex of dNQ-C3(672-1663), C3(23-667)
  dNQ-C3(672-1663): with deamidated L-glutamine at 1013
  Cell surface:C3b:Bb = complex of CFB(260-764), C3b, Cell surface
  C3b = complex of C3(749-1663), C3(23-667)
  Cell surface:C3b:Bb:Properdin = complex of Properdin oligomer, CFB(260-764), C3b, Cell surface
  Cell surface:C4b:C2a = complex of C2, Cell surface:C4b
  Cell surface:C4b = complex of C4b, Cell surface
  C4b = any of deamidated-Q1013-C4A-derived C4b, deamidated, estrer-crosslinked-Q1013-C4B-derived C4b
  deamidated-Q1013-C4A-derived C4b = complex of dNQ-C4A(757-1446) (SKIC2), SKIC2(20-675), SKIC2(1454-1744)
  dNQ-C4A(757-1446) (SKIC2): with deamidated L-glutamine at 1013
  deamidated, estrer-crosslinked-Q1013-C4B-derived C4b = complex of SKIC2(20-675), dNQ, ester crosslinked-C4B(757-1446) (SKIC2), SKIC2(1454-1744)
  dNQ, ester crosslinked-C4B(757-1446) (SKIC2): with deamidated L-glutamine at 1013, ester crosslinked residues at 1013
  C4b:C2a:C3b = complex of Cell surface:C3b, Cell surface:C4b:C2a
  Cell surface:C3b = complex of C3b, Cell surface
PMID: 6906228, 978134
Follows, from another pathway: Formation of Classical C3 convertase (C4b:C2a complex); Properdin stabilizes C3b:Bb bound to cell surfaces; Formation of alternative pathway C5 convertase; Formation of classic pathway C5 convertase

Reaction 2: Factor H binds to C3b
Equation: CFH + C3b => CFH:C3b
Takes place in: extracellular region
Where:
  CFH:C3b = complex of CFH, C3b
PMID: 1067618, 301546
Follows, from another pathway: Cleavage of C3 by C3 convertases
Next: step 5

Reaction 3: CD46 binds C4b
Equation: LOC609365 + Cell surface:C4b => CD46:Cell surface:C4b
Takes place in: plasma membrane
Where:
  CD46:Cell surface:C4b = complex of LOC609365, Cell surface:C4b
PMID: 2481448, 1910685, 12055245

Reaction 4: Complement factor I complex formation
Equation: CFI(340-583) + CFI(19-335) => CFI
Takes place in: extracellular region
Where:
  CFI = complex of CFI(340-583), CFI(19-335)
PMID: 2956252, 301546
Next: step 9, step 5

Reaction 5: Complement factor I binds to extracellular Factor H:C3b
Equation: CFH:C3b + CFI => CFI:CFH:C3b
Takes place in: extracellular region
Where:
  CFI:CFH:C3b = complex of CFH:C3b, CFI
PMID: 6219696
Next: step 6

Reaction 6: Factor I inactivates plasma Factor H-bound C3b
Equation: CFI:CFH:C3b => C3(1304-1320) + CFH + iC3b + CFI
Takes place in: extracellular region
Catalyst: CFI:CFH:C3b, serine-type endopeptidase activity (active unit: CFI) (EC 3.4.21.-)
Where:
  iC3b = complex of C3(23-667), C3(749-1303), C3(1321-1663)
PMID: 6219696

Reaction 7: Factor H binds host cell surface markers
Equation: Host cell surface [plasma membrane] + CFH [extracellular region] => CFH:Host cell surface [plasma membrane]
Where:
  Host cell surface = complex of Sialic acid, Heparins, Cell surface
  Sialic acid = 9-O-acetylneuraminic acid
  CFH:Host cell surface = complex of Host cell surface, CFH
PMID: 762425, 16192651
Next: step 8

Reaction 8: Factor H binds to membrane-associated C3b
Equation: Cell surface:C3b [plasma membrane] + CFH, CFHR3 [extracellular region] => Cell surface:FH,FHR3:C3b [plasma membrane]
Activated by: CFH:Host cell surface [plasma membrane]
Where:
  CFH, CFHR3 = any of CFH, A0A8I3RSN2(19-330)
  Cell surface:FH,FHR3:C3b = complex of Cell surface:C3b, CFH, CFHR3
PMID: 1067618
Follows, from another pathway: C3b binds to cell surface
Next: step 9

Reaction 9: Complement factor I binds to membrane-associated Factor H:C3b
Equation: Cell surface:FH,FHR3:C3b [plasma membrane] + CFI [extracellular region] => CFI:CFH,FHR3:C3b [plasma membrane]
Where:
  CFI:CFH,FHR3:C3b = complex of Cell surface:FH,FHR3:C3b, CFI
PMID: 3848661
Next: step 10

Reaction 10: Factor I inactivates Factor H-boundC3b
Equation: CFI:CFH,FHR3:C3b [plasma membrane] => C3(1304-1320) [extracellular region] + CFI:CFH,FHR3:iC3b [plasma membrane]
Catalyst: CFI:CFH,FHR3:C3b [plasma membrane], serine-type endopeptidase activity (active unit: CFI) (EC 3.4.21.-)
Where:
  CFI:CFH,FHR3:iC3b = complex of Cell surface:FH,FHR3:C3b, CFI
PMID: 6219696, 3848661

Reaction 11: Factor H binds to C3bBb
Equation: CFH, CFHR3 [extracellular region] + Cell surface:C3b:Bb [plasma membrane] => Cell surface:CFH, CFHR3:C3bBb [plasma membrane]
Activated by: CFH:Host cell surface [plasma membrane]
Where:
  Cell surface:CFH, CFHR3:C3bBb = complex of CFH, CFHR3, Cell surface:C3b:Bb
PMID: 1067618, 301546, 20843825
Follows, from another pathway: Factor D cleaves C3(H2O)-bound Factor B; Factor D cleaves C3b-bound Factor B
Next: step 12

Reaction 12: Factor H displaces Bb
Equation: Cell surface:CFH, CFHR3:C3bBb [plasma membrane] => Cell surface:FH,FHR3:C3b [plasma membrane] + CFB(260-764) [extracellular region]
PMID: 1067618

Reaction 13: CR1 binds C3bBb/C4bC2a
Equation: 2 LOC490269(42-2039) + C4bC2a, C3bBb => CR1:C3bBb, C4bC2a complexes
Takes place in: plasma membrane
Where:
  C4bC2a, C3bBb = any of Cell surface:C3b:Bb, Cell surface:C4b:C2a
  CR1:C3bBb, C4bC2a complexes = any of CR1:C3bBb, CR1:C4bC2a
  CR1:C3bBb = complex of LOC490269(42-2039), Cell surface:C3b:Bb
  CR1:C4bC2a = complex of LOC490269(42-2039), Cell surface:C4b:C2a
PMID: 293688
Follows, from another pathway: Formation of Classical C3 convertase (C4b:C2a complex); Factor D cleaves C3(H2O)-bound Factor B; Factor D cleaves C3b-bound Factor B
Next: step 14

Reaction 14: Displacement of C2a/Bb by CR1
Equation: CR1:C3bBb, C4bC2a complexes [plasma membrane] => C2 [extracellular region] + CFB(260-764) [extracellular region] + CR1:C3b [plasma membrane] + CR1:C4b [plasma membrane]
Where:
  CR1:C3b = complex of LOC490269(42-2039), C3b
  CR1:C4b = complex of LOC490269(42-2039), Cell surface:C4b
PMID: 293688, 10531307, 11694537
Next: step 22

Reaction 15: C4b-binding protein binds C4b
Equation: C4b-binding protein [plasma membrane] + 7 C4A(20-675):C4A(1454-1744):S-(L-isoglutamyl)-L-cysteine-C4A(757-1446) [extracellular region] => C4-binding protein:C4b [plasma membrane]
Where:
  C4b-binding protein = complex of 7 Homologues of C4BPA, C4BPB
  Homologues of C4BPA = any of LOC100855476, A0A8I3S1U9
  C4A(20-675):C4A(1454-1744):S-(L-isoglutamyl)-L-cysteine-C4A(757-1446) = complex of S-(L-isoglutamyl)-L-cysteine-C4A(757-1446) (SKIC2), SKIC2(20-675), SKIC2(1454-1744)
  S-(L-isoglutamyl)-L-cysteine-C4A(757-1446) (SKIC2): with S-(L-isoglutamyl)-L-cysteine at 1010
  C4-binding protein:C4b = complex of C4b-binding protein, 7 C4A(20-675):C4A(1454-1744):S-(L-isoglutamyl)-L-cysteine-C4A(757-1446)
PMID: 6222381, 6334079, 670886, 2532155
Next: step 16

Reaction 16: Complement factor I binds C4BP
Equation: C4-binding protein:C4b [plasma membrane] + CFI [extracellular region] => C4b-binding protein:Factor I [plasma membrane]
Where:
  C4b-binding protein:Factor I = complex of C4-binding protein:C4b, CFI
PMID: 702059, 293746
Next: step 17

Reaction 17: Complement factor I inactivates C4BP-bound C4b
Equation: C4b-binding protein:Factor I [plasma membrane] => C4b-binding protein [plasma membrane] + 7 C4A-derived C4c [extracellular region] + 7 SKIC2(957-1336) [plasma membrane] + CFI [extracellular region]
Where:
  C4A-derived C4c = complex of SKIC2(1337-1446), SKIC2(20-675), SKIC2(680-956), SKIC2(1454-1744)
PMID: 1386357

Reaction 18: C4b binding protein binds C4bC2a
Equation: C4b-binding protein + 7 Cell surface:C4b:C2a => C4 binding protein:C4bC2a
Takes place in: plasma membrane
Where:
  C4 binding protein:C4bC2a = complex of C4b-binding protein, 7 Cell surface:C4b:C2a
PMID: 293746
Next: step 19

Reaction 19: C4b binding protein displaces C2a
Equation: C4 binding protein:C4bC2a [plasma membrane] => 7 C2 [extracellular region] + C4-binding protein:C4b [plasma membrane]
PMID: 293746

Reaction 20: C4b binding protein binds Protein S
Equation: C4b-binding protein [plasma membrane] + 11xCbxE-PROS1 [extracellular region] => C4 binding protein:protein S [plasma membrane]
Where:
  11xCbxE-PROS1: with L-gamma-carboxyglutamic acid at 77, L-gamma-carboxyglutamic acid at 73, L-gamma-carboxyglutamic acid at 70, L-gamma-carboxyglutamic acid at 67, L-gamma-carboxyglutamic acid at 66, L-gamma-carboxyglutamic acid at 61, L-gamma-carboxyglutamic acid at 60, L-gamma-carboxyglutamic acid at 57, L-gamma-carboxyglutamic acid at 55, L-gamma-carboxyglutamic acid at 48, L-gamma-carboxyglutamic acid at 47
  C4 binding protein:protein S = complex of C4b-binding protein, 11xCbxE-PROS1
PMID: 15096498, 6454142

Reaction 21: CD46 binds C3b
Equation: Cell surface:C3b + LOC609365 => CD46:Cell surface:C3b
Takes place in: plasma membrane
Where:
  CD46:Cell surface:C3b = complex of Cell surface:C3b, LOC609365
PMID: 2481448, 1910685, 12055245
Next: step 22

Reaction 22: Complement factor I binds to MCP, CR1:C4b, C3b
Equation: CD46, CR1:C4b:C3b complexes [plasma membrane] + CFI [extracellular region] => CFI:CD46, CR1:C4b, C3b complexes [plasma membrane]
Where:
  CD46, CR1:C4b:C3b complexes = any of CD46:Cell surface:C3b, CD46:Cell surface:C4b, CR1:C3b, CR1:C4b
  CFI:CD46, CR1:C4b, C3b complexes = complex of CD46, CR1:C4b:C3b complexes, CFI
PMID: 6214588, 1386357
Next: step 23

Reaction 23: Factor I inactivates MCP/CR1-bound C4b/C3b
Equation: CFI:CD46, CR1:C4b, C3b complexes [plasma membrane] => 2 CD46, CR1 [plasma membrane] + 2 C4d, iC3b [plasma membrane] + 2 C4c, C3f [extracellular region] + CFI [extracellular region]
Catalyst: CFI:CD46, CR1:C4b, C3b complexes [plasma membrane], serine-type endopeptidase activity (EC 3.4.21.-)
Where:
  CD46, CR1 = any of LOC609365, LOC490269(42-2039)
  C4d, iC3b = any of iC3b, SKIC2(957-1336)
  C4c, C3f = any of C3(1304-1320), C4A-derived C4c
PMID: 6214588, 3295051, 1386357, 702059, 7391570
Next: step 24

Reaction 24: Factor I cleaves iC3b
Equation: CR1:iC3b [plasma membrane] => LOC490269(42-2039) [plasma membrane] + C3c [extracellular region] + C3(955-1303) [plasma membrane]
Catalyst: CFI [extracellular region], serine-type endopeptidase activity (EC 3.4.21.-)
Where:
  CR1:iC3b = complex of LOC490269(42-2039), iC3b
  C3c = complex of C3(749-954), C3(23-667), C3(1321-1663)
PMID: 21788512, 7175439, 11466369, 2971659, 6607952, 1708808

Reaction 25: C1-Inh binds Antigen: antibody: C1 complex activated C1r, C1s
Equation: 4 SERPING1 [extracellular region] + Antigen:IgG:C1Q:2x Activated C1R:2x Activated C1S [plasma membrane] => Antigen:IgG:C1Q:2xActivated C1R:2xActivated C1S [plasma membrane]
Where:
  Antigen:IgG:C1Q:2x Activated C1R:2x Activated C1S = complex of C1Q:2x Activated C1R:2x Activated C1S, Antigen:IgG
  C1Q:2x Activated C1R:2x Activated C1S = complex of C1Q, 2x Activated C1R:2x Activated C1S
  C1Q = complex of 6 C1Q subunit (C1QA:C1QB:C1QC heterotrimer)
  C1Q subunit (C1QA:C1QB:C1QC heterotrimer) = complex of C1QB, C1QC, C1QA
  2x Activated C1R:2x Activated C1S = complex of 2 Activated C1S, 2 Activated C1R
  Activated C1S = complex of C1S N-terminal fragment, C1S C-terminal fragment
  Activated C1R = complex of C1R C-terminal fragment, C1R N-terminal fragment
  Antigen:IgG = complex of Antigen, IgG
  IgG = complex of 2 IgG Heavy Chain, 2 Ghost homologue of Ig Antibody Light Chain
  IgG Heavy Chain = complex of Ig Heavy Chain V Region, IgG C region
  Ig Heavy Chain V Region = any of Homologues of IgH heavy chain V-III region VH26 precursor, A0A8I3PVG3, Ig heavy chain V-I region HG3 homologue A0A8I3PVG3, A0A8I3P1N5, Homologues of Ig heavy chain V-III region BRO, Ig heavy chain V-II region ARH-77 homologue A0A8I3P1N5
  Homologues of IgH heavy chain V-III region VH26 precursor = any of IgH  heavy chain V-III region VH26 precursor homologue A0A8I3NWR3, IgH  heavy chain V-III region VH26 precursor homologue A0A8I3P2M2, IgH  heavy chain V-III region VH26 precursor homologue A0A8I3P3T7, IgH  heavy chain V-III region VH26 precursor homologue A0A8I3P4X4, IgH  heavy chain V-III region VH26 precursor homologue A0A8I3P4Y5, IgH  heavy chain V-III region VH26 precursor homologue A0A8I3P6V2, IgH  heavy chain V-III region VH26 precursor homologue A0A8I3P941, IgH  heavy chain V-III region VH26 precursor homologue A0A8I3PD67, IgH  heavy chain V-III region VH26 precursor homologue A0A8I3PDU9, IgH  heavy chain V-III region VH26 precursor homologue A0A8I3PL11, IgH  heavy chain V-III region VH26 precursor homologue A0A8I3PQA6, IgH  heavy chain V-III region VH26 precursor homologue A0A8I3PT15, IgH  heavy chain V-III region VH26 precursor homologue A0A8I3PTN6, IgH  heavy chain V-III region VH26 precursor homologue A0A8I3PUA5, IgH  heavy chain V-III region VH26 precursor homologue A0A8I3PUN5, IgH  heavy chain V-III region VH26 precursor homologue A0A8I3PUP2, IgH  heavy chain V-III region VH26 precursor homologue A0A8I3PUS1, IgH  heavy chain V-III region VH26 precursor homologue A0A8I3PV91, IgH  heavy chain V-III region VH26 precursor homologue A0A8I3PVB5, IgH  heavy chain V-III region VH26 precursor homologue A0A8I3PVC4, IgH  heavy chain V-III region VH26 precursor homologue A0A8I3PWK4, IgH  heavy chain V-III region VH26 precursor homologue A0A8I3PXN9, IgH  heavy chain V-III region VH26 precursor homologue A0A8I3PXQ9, IgH  heavy chain V-III region VH26 precursor homologue A0A8I3PYF1, IgH  heavy chain V-III region VH26 precursor homologue A0A8I3Q5E2, IgH  heavy chain V-III region VH26 precursor homologue A0A8I3QCV8, IgH  heavy chain V-III region VH26 precursor homologue A0A8I3QD99, IgH  heavy chain V-III region VH26 precursor homologue A0A8I3QE86, IgH  heavy chain V-III region VH26 precursor homologue A0A8I3QF04, IgH  heavy chain V-III region VH26 precursor homologue A0A8I3S0G9, IgH  heavy chain V-III region VH26 precursor homologue A0A8I3S0K3, IgH  heavy chain V-III region VH26 precursor homologue A0A8I3S6H5, IgH  heavy chain V-III region VH26 precursor homologue A0A8I3S9C3, IgH  heavy chain V-III region VH26 precursor homologue A0A8I3SAS3, IgH  heavy chain V-III region VH26 precursor homologue A0A8I3SAS7
  Homologues of Ig heavy chain V-III region BRO = any of A0A8I3NWR3, A0A8I3P2M2, A0A8I3P3T7, A0A8I3P4X4, A0A8I3P4Y5, A0A8I3P6V2, A0A8I3P941, A0A8I3PD67, A0A8I3PDU9, A0A8I3PL11, A0A8I3PQA6, A0A8I3PT15, A0A8I3PTN6, A0A8I3PUA5, A0A8I3PUN5, A0A8I3PUP2, A0A8I3PUS1, A0A8I3PV91, A0A8I3PVB5, A0A8I3PVC4, A0A8I3PWK4, A0A8I3PXN9, A0A8I3PXQ9, A0A8I3PYF1, A0A8I3Q5E2, A0A8I3QCV8, A0A8I3QD99, A0A8I3QE86, A0A8I3QF04, A0A8I3S0G9, A0A8I3S0K3, A0A8I3S6H5, A0A8I3S9C3, A0A8I3SAS3, A0A8I3SAS7
  IgG C region = any of A0A8I3P2N6(1-399), A0A8I3P2N6(1-395), A0A8I3P2N6(1-446), A0A8I3P2N6(1-396)
  Antigen:IgG:C1Q:2xActivated C1R:2xActivated C1S = complex of 4 SERPING1, Antigen:IgG:C1Q:2x Activated C1R:2x Activated C1S
PMID: 4178758, 5477337, 475762, 760802, 110880, 4703226, 761607, 11532278, 6314572
Follows, from another pathway: Activation of C1s
Next: step 26

Reaction 26: C1-Inh binds and inactivates C1r, C1s
Equation: Antigen:IgG:C1Q:2xActivated C1R:2xActivated C1S [plasma membrane] => Antigen:IgG:C1Q:2xActivated C1R:SERPING1:2xActivated C1S:SERPING1 [extracellular region]
Where:
  Antigen:IgG:C1Q:2xActivated C1R:SERPING1:2xActivated C1S:SERPING1 = complex of Antigen:IgG, 2x Activated C1R:SERPING1:2x Activated C1S:SERPING1, C1Q
  2x Activated C1R:SERPING1:2x Activated C1S:SERPING1 = complex of 2 Activated C1S:SERPING1, 2 Activated C1R:SERPING1
  Activated C1S:SERPING1 = complex of Activated C1S, SERPING1
  Activated C1R:SERPING1 = complex of SERPING1, Activated C1R
PMID: 4178758, 5477337, 475762, 760802, 110880, 4703226, 761607, 11532278, 6314572
Next: step 27

Reaction 27: Antigen:IgG:C1Q:2xActivated C1R:SERPING1:2xActivated C1S:SERPING1 dissociates
Equation: Antigen:IgG:C1Q:2xActivated C1R:SERPING1:2xActivated C1S:SERPING1 [extracellular region] => 2 Activated C1S:SERPING1 [extracellular region] + 2 Activated C1R:SERPING1 [extracellular region] + Antigen:IgG [plasma membrane] + C1Q [extracellular region]
PMID: 475762, 760802, 110880, 6314572

Reaction 28: CR2 binds C3d, C3dg, iC3b
Equation: LOC490269(21-1033) + C3d, C3dg, iC3b => CR2:C3d,C3dg,iC3b
Takes place in: plasma membrane
Where:
  C3d, C3dg, iC3b = any of C3(955-1303), iC3b
  CR2:C3d,C3dg,iC3b = complex of LOC490269(21-1033), C3d, C3dg, iC3b
PMID: 9378965, 7690834, 6230668, 11418645, 25290199, 9605124, 8553069

Reaction 29: CR2:C3d,C3dg,iC3b binds CD19:CD81
Equation: CR2:C3d,C3dg,iC3b + CD19:CD81 => CR2:C3d,C3dg,iC3b:CD19:CD81
Takes place in: plasma membrane
Where:
  CD19:CD81 = complex of CD81, CD19
  CR2:C3d,C3dg,iC3b:CD19:CD81 = complex of CR2:C3d,C3dg,iC3b, CD19:CD81
PMID: 7690834

Reaction 30: Vitronectin (VTN) binds to C5b:C6:C7
Equation: C5b:C6:C7 + VTN (SEBOX) => VTN:C5b:C6:C7
Takes place in: extracellular region
Where:
  C5b:C6:C7 = complex of C5b, C7, C6
  C5b = complex of C5(19-673), C5(752-1676)
  VTN:C5b:C6:C7 = complex of C5b:C6:C7, VTN (SEBOX)
PMID: 2465906, 2466593, 7542572
Follows, from another pathway: C7 binds C5b:C6

Reaction 31: Formation of soluble VTN:C5b-C9
Equation: C8 + C9(22-559) + VTN:C5b:C6:C7 => VTN:C5b:C6:C7:C8:C9
Takes place in: extracellular region
Where:
  C8 = complex of C8G, C8A, C8B
  VTN:C5b:C6:C7:C8:C9 = complex of C8, C9(22-559), VTN:C5b:C6:C7
PMID: 2465906, 2466593, 7542572

Reaction 32: CD55 (DAF) binds C3bBb, C4bC2a
Equation: C4bC2a, C3bBb + 2 CD55 => CD55:C3 convertase complexes
Takes place in: plasma membrane
Where:
  CD55:C3 convertase complexes = any of CD55:C3bBb, CD55:C4bC2a
  CD55:C3bBb = complex of Cell surface:C3b:Bb, CD55
  CD55:C4bC2a = complex of Cell surface:C4b:C2a, CD55
PMID: 2420889, 17182573, 11694537
Follows, from another pathway: Formation of Classical C3 convertase (C4b:C2a complex); Factor D cleaves C3(H2O)-bound Factor B; Factor D cleaves C3b-bound Factor B
Next: step 33

Reaction 33: CD55 (DAF) promotes C3bBb/C4bC2a dissociation
Equation: CD55:C3 convertase complexes [plasma membrane] => C2 [extracellular region] + CFB(260-764) [extracellular region] + CD55:C4b [plasma membrane] + CD55:C3b [plasma membrane]
Where:
  CD55:C4b = complex of Cell surface:C4b, CD55
  CD55:C3b = complex of C3b, CD55
PMID: 17182573, 8786315, 6238120

Reaction 34: CFHR dimers bind C3b
Equation: Cell surface:C3b [plasma membrane] + CFHR dimers [extracellular region] => Cell surface:C3b:CFHR dimers [plasma membrane]
Where:
  CFHR dimers = any of CFHR1 dimer, CFHR2 dimer, CFHR5 dimer, CFHR4 dimer
  CFHR1 dimer = complex of 2 A0A8I3RSN2(19-330)
  CFHR2 dimer = complex of 2 A0A8I3RSN2(19-270)
  CFHR5 dimer = complex of 2 CFHR5
  CFHR4 dimer = complex of 2 A0A8I3RSN2(20-578)
  Cell surface:C3b:CFHR dimers = complex of Cell surface:C3b, CFHR dimers
PMID: 23487775, 24260121, 10622723, 20843825, 23728178

Reaction 35: C5a binds C5a inhibitor
Equation: IFX-1 (11346) + C5(678-751) => C5a:vilobelimab
Takes place in: extracellular region
Where:
  C5a:vilobelimab = complex of IFX-1 (11346), C5(678-751)
PMID: 22960554, 1847994, 36087611, 37332066, 35029045, 34806021, 32726800, 31440250, 38943192, 25433014, 15771587, 33606748, 40250846, 38406130
Follows, from another pathway: Activation of C5

Reaction 36: Clusterin binds C5b-C7, C8, C9
Equation: C5b:C6:C7, C8, C9 + CLU => CLU:C5b:C6:C7, C8, C9
Takes place in: extracellular region
Where:
  C5b:C6:C7, C8, C9 = any of C5b:C6:C7, C8, C9(22-559)
  CLU = complex of CLU(228-449), CLU(23-227)
  CLU:C5b:C6:C7, C8, C9 = complex of C5b:C6:C7, C8, C9, CLU
PMID: 8345200, 2601725, 1660393, 2780565, 2489042

Reaction 37: CD59 inhibits MAC formation
Equation: C9(22-559) [extracellular region] + CD59 [plasma membrane] + C5b:C6:C7:C8 [plasma membrane] => CD59:C5b-C9 [plasma membrane]
Where:
  C5b:C6:C7:C8 = complex of C5b, C8, C7, C6
  CD59:C5b-C9 = complex of C9(22-559), CD59, C5b:C6:C7:C8
PMID: 17505110, 7691959, 16079145, 16999828, 9038722
Follows, from another pathway: C8 binds C5b:C6:C7

Reaction 38: Hydrolysis of internal thioester in C4b
Equation: H2O + C4A(20-675):C4A(1454-1744):S-(L-isoglutamyl)-L-cysteine-C4A(757-1446) => deamidated-Q1013-C4A-derived C4b
Takes place in: extracellular region
PMID: 8495193

Reaction 39: CPN, CPB2 cleave C3a, C5a
Equation: C3a, C5a => C3a-desArg, C5a-desArg
Takes place in: extracellular region
Catalyst: CPN, CBP2, metallocarboxypeptidase activity (EC 3.4.17.-)
Where:
  C3a, C5a = any of C3(672-748), C5(678-751)
  C3a-desArg, C5a-desArg = any of C3(672-747), C5(678-750)
  CPN, CBP2 = any of CPB2, CPN
  CPN = complex of 2 CPN1, 2 CPN2
PMID: 4098172, 15617514, 11939578, 17157876, 12670702, 6750606

Reaction 40: C3a receptor binds anaphylatoxin C3a
Equation: C3AR1 [plasma membrane] + C3(672-748) [extracellular region] => C3AR1:C3a [plasma membrane]
Where:
  C3AR1:C3a = complex of C3AR1, C3(672-748)
PMID: 8702752, 19601884, 19477527
Follows, from another pathway: Cleavage of C3 by C3 convertases
Leads on, in another pathway, to: Liganded Gi-activating GPCRs bind inactive heterotrimeric G-protein Gi

Reaction 41: C5AR2 binds anaphylatoxins and thier desArginated derivatives
Equation: C5AR2 ligands [extracellular region] + C5AR2 [plasma membrane] => C5AR2:C5AR2 ligands [plasma membrane]
Where:
  C5AR2 ligands = any of C5(678-751), C3(672-748)
  C5AR2:C5AR2 ligands = complex of C5AR2 ligands, C5AR2
PMID: 17068344, 12540846, 19641221, 11773063

Reaction 42: C5a receptor binds C5a anaphylatoxin
Equation: C5AR1 [plasma membrane] + C5(678-751) [extracellular region] => C5AR1:C5a [plasma membrane]
Where:
  C5AR1:C5a = complex of C5AR1, C5(678-751)
PMID: 1847994, 690134
Follows, from another pathway: Activation of C5
Leads on, in another pathway, to: Liganded Gi-activating GPCRs bind inactive heterotrimeric G-protein Gi

Reaction 43: Thrombin, ELANE cleave C5
Equation: C5 => C5(678-964) + C5bT
Takes place in: extracellular region
Catalyst: Activated thrombin, (ELANE), serine-type endopeptidase activity (EC 3.4.21.-)
Where:
  C5 = complex of C5(19-673), C5(678-1676)
  C5bT = complex of C5(965-1676), C5(19-673)
  Activated thrombin, (ELANE) = any of activated thrombin (factor IIa), ELANE
  activated thrombin (factor IIa) = complex of 6 Ca2+, F2(364-622), F2(315-363)
PMID: 22802338, 26489954, 20870944, 10776801

Reaction 44: C5AR1 binds C5AR1 antagonist
Equation: C5AR1 antagonists [extracellular region] + C5AR1 [plasma membrane] => C5AR1:C5AR1 antagonist [plasma membrane]
Where:
  C5AR1 antagonists = any of CCX168, avdoralimab (11345)
  CCX168 = avacopan [Guide to Pharmacology:9450]
  C5AR1:C5AR1 antagonist = complex of C5AR1 antagonists, C5AR1
PMID: 22960554, 37952515, 1847994, 34984461, 34826105, 39147742, 36806352, 37069984, 33596356, 32682759, 37596445, 32726800, 27768695, 39310808, 35570990, 31440250, 15771587, 33606748, 38406130

Genes (81): 11345, 11346, A0A8I3NWR3, A0A8I3P1N5, A0A8I3P2M2, A0A8I3P2N6, A0A8I3P3T7, A0A8I3P4X4, A0A8I3P4Y5, A0A8I3P6V2, A0A8I3P941, A0A8I3PD67, A0A8I3PDU9, A0A8I3PL11, A0A8I3PQA6, A0A8I3PT15, A0A8I3PTN6, A0A8I3PUA5, A0A8I3PUN5, A0A8I3PUP2, A0A8I3PUS1, A0A8I3PV91, A0A8I3PVB5, A0A8I3PVC4, A0A8I3PVG3, A0A8I3PWK4, A0A8I3PXN9, A0A8I3PXQ9, A0A8I3PYF1, A0A8I3Q5E2, A0A8I3QCV8, A0A8I3QD99, A0A8I3QE86, A0A8I3QF04, A0A8I3RSN2, A0A8I3S0G9, A0A8I3S0K3, A0A8I3S1U9, A0A8I3S6H5, A0A8I3S9C3, A0A8I3SAS3, A0A8I3SAS7, C1QA, C1QB, C1QC, C1R, C1S, C2, C3, C3AR1, C4BPB, C5, C5AR1, C5AR2, C6, C7, C8A, C8B, C8G, C9, CD19, CD55, CD59, CD81, CFB, CFH, CFHR5, CFI, CLU, CPB2, CPN1, CPN2, ELANE, F2, LOC100855476, LOC490269, LOC609365, PROS1, SEBOX, SERPING1, SKIC2

These steps make up the pathway: Regulation of Complement cascade
Reactome R-CFA-977606; GO: regulation of complement activation (GO:0030449)

Part of: Complement cascade

PMID: 18197169, 15476920, 20720586, 19730437, 16011850, 21979047